MapMan bin: Carbohydrate metabolism > sucrose metabolism > regulation of sucrose/starch partitioning
Species: Carica papaya
Database: MapMan bin assignment (PLAZA 5.0)
Identifier: 3.1.5
Parent bin: Carbohydrate metabolism > sucrose metabolism
Child terms with annotated genes: Carbohydrate metabolism > sucrose metabolism > regulation of sucrose/starch partitioning > bifunctional 6-phosphofructo-2-kinase and fructose-2,6-bisphosphatase (1)

Carbohydrate metabolism > sucrose metabolism > regulation of sucrose/starch partitioning > bifunctional 6-phosphofructo-2-kinase and fructose-2,6-bisphosphatase (1):
Cpa.g.sc2.427
